A KEGG organism pathway
Organism: Lolium perenne (perennial ryegrass) (Eukaryotes > Plants > Monocots > Grass family)
The steps and any description are KEGG's general ones. This genome's genes are matched to them by orthology.

[Genes]
  127297107: probable serine acetyltransferase 4 [K00640; EC 2.3.1.30]
  127297164: probable serine acetyltransferase 2 [K00640; EC 2.3.1.30]
  127317042: probable serine acetyltransferase 1 [K00640; EC 2.3.1.30]
  127325883: probable serine acetyltransferase 5 [K00640; EC 2.3.1.30]
  127343630: probable serine acetyltransferase 1 [K00640; EC 2.3.1.30]

This pathway is Exopolysaccharide biosynthesis - Lolium perenne (perennial ryegrass).
KEGG pathway lper00543
Class: Metabolism > Glycan biosynthesis and metabolism
